A KEGG organism pathway
Organism: Embleya australiensis MST-111070
Genes are placed on KEGG's reference pathway by orthology. The organism may not use every step.
Only part of this genome's gene assignments is listed here.

## Reactions
* Enzyme N6-(dihydrolipoyl)lysine => Enzyme N6-(lipoyl)lysine. Enzyme N6-(dihydrolipoyl)lysine + NAD+ <=> Enzyme N6-(lipoyl)lysine + NADH + H+ (R07618, EC 1.8.1.4). Catalysed by dihydrolipoyl dehydrogenase: lpdA (ACMXN5_09225), lpdA (ACMXN5_40820).
* (R)-Methylmalonyl-CoA <=> Succinyl-CoA (R00833, EC 5.4.99.2). Catalysed by methylmalonyl-CoA mutase: scpA (ACMXN5_20460).
* L-3-Aminoisobutanoate <=> (S)-Methylmalonate semialdehyde. L-3-Aminoisobutanoate + 2-Oxoglutarate <=> (S)-Methylmalonate semialdehyde + L-Glutamate (R04188, EC 2.6.1.22). Catalysed by 4-aminobutyrate aminotransferase / (S)-3-amino-2-methylpropionate transaminase / 5-aminovalerate transaminase: gabT (ACMXN5_09710).

The pathway described above: Valine, leucine and isoleucine degradation - Embleya australiensis MST-111070
KEGG pathway eaus00280
Class: Metabolism > Amino acid metabolism
